D-tagatose 6-phosphate degradation in Pseudoxanthomonas dokdonensis

Class: Carbohydrate metabolism. Proteins placed by automatic annotation (unreviewed entries).

Other members. Genes: ABB29_01100 (A0A0R0CZR8)
